Disease: D-2-hydroxyglutaric aciduria 2
Species: Mus musculus
Database: Rat Genome Database disease ontology annotations
Description: A D-2-hydroxyglutaric aciduria that has material basis in heterozygous mutation in IDH2 on 15q26.1.
Identifier: DOID:0111352
Synonyms: D2HGA2; IDH2-RELATED CONDITION
Parent terms: is a D-2-hydroxyglutaric aciduria; is a autosomal dominant disease
Evidence codes: ISO sequence orthology

Genes annotated directly (1):
- Idh2 (isocitrate dehydrogenase 2 (NADP+), mitochondrial): ISO from OMIM; ISO from ClinVar PMID:16199547
